Lipid metabolism > glycerolipid metabolism > phosphatidylglycerol biosynthesis > phosphatidylglycerophosphate phosphatase (PGPP)
Spirodela polyrhiza, MapMan bin assignment (MapMan store resource 545)

Identifier: 5.2.7.3
Parent bin: Lipid metabolism > glycerolipid metabolism > phosphatidylglycerol biosynthesis

Genes assigned to this bin (1):
- spipo7g0024500
